L-methionine biosynthesis via salvage pathway in Streptomyces jeddahensis

Class: Amino-acid biosynthesis. Proteins placed by automatic annotation (unreviewed entries).

Sub-pathway: L-methionine from S-methyl-5-thio-alpha-D-ribose 1-phosphate
Step 1 of 6: S-methyl-5-thioribose-1-phosphate isomerase (EC 5.3.1.23). Genes: mtnA (STSP_65630, A0A177HH05)
  5-(methylsulfanyl)-alpha-D-ribose 1-phosphate = 5-(methylsulfanyl)-D-ribulose 1-phosphate [RHEA:19989]
